Gut microbiome atlas model msp_1236: Valine, leucine and isoleucine degradation
Organism: unclassified Lachnoclostridium (metagenomic species pangenome msp_1236)
5 reactions.
The model file names no subsystems; reactions are grouped by the subsystem or pathway that their identifiers have in BiGG, VMH, KEGG or MetaCyc, so a group may be only a fragment of its pathway.

- 2-Oxoglutarate + L-Leucine ⇌ L-Glutamate + 4MOP in the cytosol. L-Leucine:2-oxoglutarate aminotransferase (EC 2.6.1.42, 2.6.1.6, 2.6.1.67), no gene assigned.
- 2-Oxoglutarate + L-Valine ⇌ L-Glutamate + 3-Methyl-2-oxobutanoate in the cytosol. L-Valine:2-oxoglutarate aminotransferase (EC 2.6.1.42, 2.6.1.6), no gene assigned.
- 2-Oxoglutarate + L-Isoleucine ⇌ L-Glutamate + 3MOP in the cytosol. L-Isoleucine:2-oxoglutarate aminotransferase (EC 2.6.1.42), no gene assigned.
- ATP + Propionyl-CoA + H2CO3 → ADP + Phosphate + H+ + D-methylmalonyl-CoA in the cytosol. Propanoyl-CoA:carbon-dioxide ligase (ADP-forming) (EC 6.4.1.3), no gene assigned.
- FADH2 + Dimethylacryloyl-CoA → FAD + Isovaleryl-CoA in the cytosol. 3-Methylbutanoyl-CoA:(acceptor) 2,3-oxidoreductase (EC 1.3.99.3, 1.3.99.10), no gene assigned.